Urate degradation in Ruegeria marisrubri

Class: Purine metabolism. Proteins placed by automatic annotation (unreviewed entries).

Other members. Genes: AVO45_14300 (A0A0X3TDE4)
